Phosphatidylglycerol biosynthesis in Tropicimonas isoalkanivorans

Class: Phospholipid metabolism. Proteins placed by automatic annotation (unreviewed entries).

Sub-pathway: phosphatidylglycerol from CDP-diacylglycerol
Step 2 of 2: phosphatidylglycerophosphatase (EC 3.1.3.27). Genes: SAMN04488094_101398 (A0A1I1DPI5)
  a 1,2-diacyl-sn-glycero-3-phospho-(1'-sn-glycero-3'-phosphate) + H2O = a 1,2-diacyl-sn-glycero-3-phospho-(1'-sn-glycerol) + phosphate [RHEA:33751]
